L-proline degradation into L-glutamate in Baia soyae

Class: Amino-acid degradation. Proteins placed by automatic annotation (unreviewed entries).

Sub-pathway: L-glutamate from L-proline
Step 1 of 2: proline dehydrogenase (EC 1.5.5.2). Genes: EDD57_12233 (A0A4R2RTF2)
  L-proline + a quinone = (S)-1-pyrroline-5-carboxylate + a quinol + H(+) [RHEA:23784]
